Organism: Aspergillus neoniger CBS 115656. Proteins placed by automatic annotation (unreviewed entries).

Sub-pathway: protoheme from protoporphyrin-IX
Step 1 of 1: protoporphyrin ferrochelatase (EC 4.98.1.1). Genes: BO87DRAFT_373151 (A0A318ZR46)
  heme b + 2 H(+) = protoporphyrin IX + Fe(2+) [RHEA:22584]

Pathway: protoheme biosynthesis (porphyrin-containing compound metabolism) in Aspergillus neoniger CBS 115656.
